CDP-diacylglycerol biosynthesis in Lactococcus lactis subsp. lactis

Class: Phospholipid metabolism. Proteins placed by automatic annotation (unreviewed entries).

Sub-pathway: CDP-diacylglycerol from sn-glycerol 3-phosphate
Step 3 of 3: phosphatidate cytidylyltransferase (EC 2.7.7.41). Genes: cdsA (CYU10_000877, T2KG73)
  a 1,2-diacyl-sn-glycero-3-phosphate + CTP + H(+) = a CDP-1,2-diacyl-sn-glycerol + diphosphate [RHEA:16229]
